Organism: Calocera cornea HHB12733. Proteins placed by automatic annotation (unreviewed entries).

Sub-pathway: L-threonine from L-aspartate
Step 2 of 5: aspartate-semialdehyde dehydrogenase (EC 1.2.1.11). Genes: CALCODRAFT_465113 (A0A165IPH1)
  L-aspartate 4-semialdehyde + phosphate + NADP(+) = 4-phospho-L-aspartate + NADPH + H(+) [RHEA:24284]
Step 3 of 5: homoserine dehydrogenase (EC 1.1.1.3). Genes: CALCODRAFT_556818 (A0A165EDC1)
  L-homoserine + NADP(+) = L-aspartate 4-semialdehyde + NADPH + H(+) [RHEA:15761]
Step 4 of 5: homoserine kinase (EC 2.7.1.39). Genes: CALCODRAFT_502627 (A0A165D686)
  L-homoserine + ATP = O-phospho-L-homoserine + ADP + H(+) [RHEA:13985]

Not placed at a step:
Other members. Genes: CALCODRAFT_549647 (A0A165I0M5)

Pathway: L-threonine biosynthesis (amino-acid biosynthesis) in Calocera cornea HHB12733.
